CTP biosynthesis via de novo pathway in Alkalithermobacter paradoxus

Class: Pyrimidine metabolism. Proteins placed by automatic annotation (unreviewed entries).

Sub-pathway: UDP from UMP (UMPK route)
Step 1 of 1: UMP kinase (EC 2.7.4.22). Genes: pyrH (CLOTH_04040, A0A1V4IAV1)
  UMP + ATP = UDP + ADP [RHEA:24400]

Sub-pathway: CTP from UDP
Step 2 of 2: CTP synthase (glutamine hydrolyzing) (EC 6.3.4.2). Genes: pyrG (CLOTH_17630, A0A1V4I536)
  UTP + L-glutamine + ATP + H2O = CTP + L-glutamate + ADP + phosphate + 2 H(+) [RHEA:26426]
  UTP + NH4(+) + ATP = CTP + ADP + phosphate + 2 H(+) [RHEA:16597]
  L-glutamine + H2O = L-glutamate + NH4(+) [RHEA:15889]
